# Phenylalanine metabolism - Halanaerobium praevalens
KEGG pathway hpk00360
Organism: Halanaerobium praevalens (Prokaryotes > Bacteria > Clostridia > Halanaerobium)
Genes are placed on KEGG's reference pathway by orthology. The organism may not use every step.
Class: Metabolism > Amino acid metabolism

[Reactions]
- (3S)-3-Hydroxyadipyl-CoA => 3-Oxoadipyl-CoA. (3S)-3-Hydroxyadipyl-CoA + NAD+ <=> 3-Oxoadipyl-CoA + NADH + H+ (R06941, EC 1.1.1.157). Catalysed by 3-hydroxybutyryl-CoA dehydrogenase: Hprae_0110, Hprae_1550.
- Phenylpyruvate <=> L-Phenylalanine. L-Phenylalanine + 2-Oxoglutarate <=> Phenylpyruvate + L-Glutamate (R00694, EC 2.6.1.1, 2.6.1.9). Catalysed by aspartate aminotransferase: Hprae_0889; histidinol-phosphate aminotransferase: Hprae_1997.
- 2-Phenylacetamide => Phenylacetic acid. 2-Phenylacetamide + H2O <=> Phenylacetic acid + Ammonia (R02540, EC 3.5.1.4). Catalysed by amidase: Hprae_1543.
